EMBL GEMs Anaerosporomusa subterranea RU4: Transport
Organism: Anaerosporomusa subterranea RU4
76 reactions and 99 genes.
The model file names no subsystems; reactions are grouped by the subsystem or pathway that their identifiers have in BiGG, VMH, KEGG or MetaCyc, so a group may be only a fragment of its pathway.

1. 2 Phosphoglycolate transport inout via proton symport
   H+ [extracellular space] + 2-Phosphoglycolate [extracellular space] ⇌ 2-Phosphoglycolate [cytosol] + H+ [cytosol]

2. L arabinitol transport via passive diffusion
   L Arabinitol [extracellular space] ⇌ L Arabinitol [cytosol]

3. 4 aminobenzoate extracellular to cytosol
   4-Aminobenzoate [extracellular space] ⇌ 4-Aminobenzoate [cytosol]

4. L-alanine transport via ABC system
   ATP [cytosol] + H2O [cytosol] + L-Alanine [extracellular space] → ADP [cytosol] + L-Alanine [cytosol] + H+ [cytosol] + Phosphate [cytosol]
   Genes: WP_066243437.1 and WP_066243440.1 and WP_066243442.1 and WP_066243445.1 and WP_066243446.1

5. L aspartate reversible transport via proton symport
   L-Aspartate [extracellular space] + H+ [extracellular space] ⇌ L-Aspartate [cytosol] + H+ [cytosol]
   Genes: WP_066245754.1

6. Beta Alanine transport in via proton symport
   Beta-Alanine [extracellular space] + H+ [extracellular space] → Beta-Alanine [cytosol] + H+ [cytosol]
   Genes: WP_066239777.1

7. Cadminum transport out via antiport
   Cadmium [cytosol] + H+ [extracellular space] + Potassium [extracellular space] → H+ [cytosol] + Potassium [cytosol] + Cadmium [extracellular space]
   Genes: WP_082816932.1

8. Citrate transport in via Ni complex
   Citrate [extracellular space] + H+ [extracellular space] + Nickel [extracellular space] → Citrate [cytosol] + H+ [cytosol] + Nickel [cytosol]

9. Cobalt transport via ABC system
   ATP [cytosol] + H2O [cytosol] + Co2+ [extracellular space] → ADP [cytosol] + Co2+ [cytosol] + H+ [cytosol] + Phosphate [cytosol]
   Genes: (WP_066237987.1 and WP_066237990.1 and WP_066237993.1) or (WP_066242627.1 and WP_066242632.1 and WP_066242636.1)

10. Chromate transport out via proton antiport
   H+ [extracellular space] + Chromate [cytosol] → H+ [cytosol] + Chromate [extracellular space]

11. Cytosine transport in via proton symport
   Cytosine [extracellular space] + H+ [extracellular space] → Cytosine [cytosol] + H+ [cytosol]
   Genes: WP_066244273.1

12. Copper export via ATPase, EC 3.6.3.4
   ATP [cytosol] + Cu2+ [cytosol] + H2O [cytosol] → ADP [cytosol] + H+ [cytosol] + Phosphate [cytosol] + Cu2+ [extracellular space]
   Genes: WP_082816949.1

13. D-alanine transport via proton symport
   D-Alanine [extracellular space] + H+ [extracellular space] ⇌ D-Alanine [cytosol] + H+ [cytosol]
   Genes: WP_066239777.1

14. Dodecanoate transport via proton symport
   Dodecanoate (n-C12:0) [periplasm] + H+ [periplasm] → Dodecanoate (n-C12:0) [cytosol] + H+ [cytosol]

15. Dipeptide transport via ABC system  cgly
   ATP [cytosol] + H2O [cytosol] + Cys-Gly [extracellular space] → ADP [cytosol] + Cys-Gly [cytosol] + H+ [cytosol] + Phosphate [cytosol]
   Genes: WP_066236999.1 and WP_066238316.1 and WP_066238319.1 and WP_082816687.1

16. D-serine transport via proton symport
   H+ [extracellular space] + D-Serine [extracellular space] ⇌ H+ [cytosol] + D-Serine [cytosol]
   Genes: WP_066239777.1

17. Iron (II) transport via ABC system
   ATP [cytosol] + H2O [cytosol] + Fe2+ [extracellular space] → ADP [cytosol] + Fe2+ [cytosol] + H+ [cytosol] + Phosphate [cytosol]
   Genes: WP_066241366.1 or WP_066245142.1 or WP_082816631.1 or (WP_066241361.1 and WP_066243166.1) or (WP_066238081.1 and WP_066244463.1 and WP_066244477.1)

18. Fumarate reversible transport via symport
   Fumarate [extracellular space] + H+ [extracellular space] ⇌ Fumarate [cytosol] + H+ [cytosol]
   Genes: WP_066241091.1 or WP_066241594.1

19. D-galactonate transport via proton symport, reversible
   D-Galactonate [extracellular space] + H+ [extracellular space] ⇌ D-Galactonate [cytosol] + H+ [cytosol]
   Genes: WP_082816761.1 or WP_082816876.1

20. Galactarate transport in via proton symport
   H+ [extracellular space] + D Galactarate [extracellular space] → H+ [cytosol] + D Galactarate [cytosol]
   Genes: WP_082816761.1

21. Galactitol transport via PEP:Pyr PTS
   Phosphoenolpyruvate [cytosol] + Galactitol [extracellular space] → Galactitol 1-phosphate [cytosol] + Pyruvate [cytosol]

22. D-galacturonate transport via proton symport, reversible
   D-Galacturonate [extracellular space] + H+ [extracellular space] ⇌ D-Galacturonate [cytosol] + H+ [cytosol]
   Genes: WP_066242836.1 or WP_082816876.1

23. D-glucose transport via ABC system, EC 3.6.3.17
   ATP [cytosol] + H2O [cytosol] + D-Glucose [extracellular space] → ADP [cytosol] + D-Glucose [cytosol] + H+ [cytosol] + Phosphate [cytosol]
   Genes: WP_066237008.1 and WP_066237011.1 and WP_082816647.1

24. D gluconate transport via proton symport
   H+ [extracellular space] + D Gluconate [extracellular space] → H+ [cytosol] + D Gluconate [cytosol]

25. D-glucuronate transport via proton symport, reversible
   D-Glucuronate [extracellular space] + H+ [extracellular space] ⇌ D-Glucuronate [cytosol] + H+ [cytosol]
   Genes: WP_066242836.1 or WP_082816876.1

26. L-glutamine transport via ABC system, EC 3.6.3.21
   ATP [cytosol] + H2O [cytosol] + L-Glutamine [extracellular space] → ADP [cytosol] + L-Glutamine [cytosol] + H+ [cytosol] + Phosphate [cytosol]
   Genes: (WP_066236799.1 and WP_066242096.1 and WP_066242099.1) or (WP_066240588.1 and WP_066240590.1 and WP_066240593.1 and WP_066242101.1) or (WP_066245391.1 and WP_066245394.1 and WP_066245396.1 and WP_082816957.1)

27. L-glutamate transport via ABC system, EC 3.6.3.21
   ATP [cytosol] + H2O [cytosol] + L-Glutamate [extracellular space] → ADP [cytosol] + L-Glutamate [cytosol] + H+ [cytosol] + Phosphate [cytosol]
   Genes: WP_066242101.1 and WP_066242414.1

28. L glutamate transport via proton symport  reversible
   L-Glutamate [extracellular space] + H+ [extracellular space] ⇌ L-Glutamate [cytosol] + H+ [cytosol]
   Genes: WP_066241050.1 or WP_066241091.1 or WP_066245448.1 or WP_066245754.1

29. Na+/glutamate symport
   L-Glutamate [extracellular space] + Sodium [extracellular space] → L-Glutamate [cytosol] + Sodium [cytosol]
   Genes: WP_066240508.1 or WP_066241091.1 or WP_066244276.1 or WP_066245754.1

30. Glycine betaine transport via proton symport, reversible
   Glycine betaine [extracellular space] + H+ [extracellular space] ⇌ Glycine betaine [cytosol] + H+ [cytosol]

31. Glycerol transport via uniport (facilitated diffusion)
   Glycerol [extracellular space] → Glycerol [cytosol]
   Genes: WP_066244340.1

32. Hexadecanoate transport via proton symport
   H+ [periplasm] + Hexadecanoate (n-C16:0) [periplasm] → H+ [cytosol] + Hexadecanoate (n-C16:0) [cytosol]
   Genes: WP_066241581.1

33. Mercury transport
   Hg2+ [extracellular space] ⇌ Hg2+ [cytosol]
   Genes: WP_066245765.1

34. L histidine reversible transport via proton symport
   H+ [extracellular space] + L-Histidine [extracellular space] ⇌ H+ [cytosol] + L-Histidine [cytosol]
   Genes: WP_066239777.1

35. Ydroxyphenylacetate transport in via proton symporter
   H+ [extracellular space] + 4-Hydroxyphenylacetate [extracellular space] ⇌ H+ [cytosol] + 4-Hydroxyphenylacetate [cytosol]
   Genes: WP_082816992.1

36. L-isoleucine transport via ABC system
   ATP [cytosol] + H2O [cytosol] + L-Isoleucine [extracellular space] → ADP [cytosol] + H+ [cytosol] + L-Isoleucine [cytosol] + Phosphate [cytosol]
   Genes: WP_066243437.1 and WP_066243440.1 and WP_066243442.1 and WP_066243445.1 and WP_066243446.1

37. L-leucine transport via ABC system
   ATP [cytosol] + H2O [cytosol] + L-Leucine [extracellular space] → ADP [cytosol] + H+ [cytosol] + L-Leucine [cytosol] + Phosphate [cytosol]
   Genes: (WP_066243437.1 and WP_066243440.1 and WP_066243442.1 and WP_066243445.1 and WP_066243446.1) or (WP_066243550.1 and WP_066243658.1 and WP_066245288.1 and WP_066245292.1 and WP_066245563.1)

38. L lysine transport out via proton antiport reversible
   L-Lysine [cytosol] + H+ [extracellular space] → H+ [cytosol] + L-Lysine [extracellular space]
   Genes: WP_066237720.1 or WP_066238206.1

39. L malate reversible transport via proton symport
   H+ [extracellular space] + L-Malate [extracellular space] ⇌ H+ [cytosol] + L-Malate [cytosol]
   Genes: WP_066241091.1 or WP_066241594.1

40. Na+/malate symporter
   L-Malate [extracellular space] + Sodium [extracellular space] → L-Malate [periplasm] + Sodium [periplasm]
   Genes: WP_074431369.1

41. Maltose transport via ABC system, EC 3.6.3.19
   ATP [cytosol] + H2O [cytosol] + Maltose [extracellular space] → ADP [cytosol] + H+ [cytosol] + Maltose [cytosol] + Phosphate [cytosol]
   Genes: WP_066237008.1 and WP_066237011.1 and WP_082816647.1

42. L-methionine transport via ABC system
   ATP [cytosol] + H2O [cytosol] + L-Methionine [extracellular space] → ADP [cytosol] + H+ [cytosol] + L-Methionine [cytosol] + Phosphate [cytosol]
   Genes: (WP_066242841.1 and WP_066244771.1 and WP_066244773.1) or (WP_066244771.1 and WP_066245505.1 and WP_066245921.1) or (WP_066245401.1 and WP_066245403.1 and WP_066245408.1 and WP_066245410.1)

43. Magnesium transport via ABC system, EC 3.6.3.2
   ATP [cytosol] + H2O [cytosol] + Magnesium [extracellular space] → ADP [cytosol] + H+ [cytosol] + Magnesium [cytosol] + Phosphate [cytosol]
   Genes: WP_066237632.1 or WP_066239814.1

44. Magnesium transport in/out via permease (no H+)
   Magnesium [extracellular space] → Magnesium [cytosol]
   Genes: WP_066241471.1

45. Manganese transport via ABC system, EC 3.6.3.35
   ATP [cytosol] + H2O [cytosol] + Mn2+ [extracellular space] → ADP [cytosol] + H+ [cytosol] + Mn2+ [cytosol] + Phosphate [cytosol]
   Genes: WP_066237646.1 and WP_066237647.1 and WP_066237881.1

46. Molybdate transport via ABC system, EC 3.6.3.29
   ATP [cytosol] + H2O [cytosol] + Molybdate [extracellular space] → ADP [cytosol] + H+ [cytosol] + Molybdate [cytosol] + Phosphate [cytosol]
   Genes: WP_066236722.1 and WP_066245106.1 and WP_066245108.1

47. Methanesulfonate transport via ABC system
   ATP [cytosol] + H2O [cytosol] + Methanesulfonate [extracellular space] → ADP [cytosol] + H+ [cytosol] + Methanesulfonate [cytosol] + Phosphate [cytosol]
   Genes: WP_066243188.1 and WP_066243295.1 and WP_066243300.1

48. Nitrite transport in via proton symport, reversible
   H+ [extracellular space] + Nitrite [extracellular space] ⇌ H+ [cytosol] + Nitrite [cytosol]
   Genes: WP_066242457.1

49. O-antigen unit (O5) translocase
   H+ [periplasm] + Undecaprenyl diphosphate galactose-rhamnose-mannose-abequose-acetyl [cytosol] → H+ [cytosol] + Undecaprenyl diphosphate galactose-rhamnose-mannose-abequose-acetyl [periplasm]

50. O-antigen unit (O5) translocase
   Undecaprenyl diphosphate galactose-rhamnose-mannose-abequose-acetyl [periplasm] → Undecaprenyl diphosphate galactose-rhamnose-mannose-abequose-acetyl [extracellular space]

51. Octadecanoate transport via proton symport
   H+ [periplasm] + Octadecanoate (n-C18:0) [periplasm] → H+ [cytosol] + Octadecanoate (n-C18:0) [cytosol]

52. Oxalate transport in via proton symport
   H+ [extracellular space] + Oxalate [extracellular space] → H+ [cytosol] + Oxalate [cytosol]

53. L phenylalanine reversible transport via proton symport
   H+ [extracellular space] + L-Phenylalanine [extracellular space] ⇌ H+ [cytosol] + L-Phenylalanine [cytosol]
   Genes: WP_066239777.1

54. Phosphate transport via ABC system, EC 3.6.3.27
   ATP [cytosol] + H2O [cytosol] + Phosphate [extracellular space] → ADP [cytosol] + H+ [cytosol] + 2 Phosphate [cytosol]
   Genes: WP_066237145.1

55. Phosphate transport in/out via three Na+ symporter
   3 Sodium [extracellular space] + Phosphate [extracellular space] → 3 Sodium [cytosol] + Phosphate [cytosol]
   Genes: WP_066237255.1

56. Raffinose transport in via proton symport
   H+ [extracellular space] + Raffinose [extracellular space] → H+ [cytosol] + Raffinose [cytosol]

57. D-ribose transport via ABC system, EC 3.6.3.17
   ATP [cytosol] + H2O [cytosol] + D-Ribose [extracellular space] → ADP [cytosol] + H+ [cytosol] + Phosphate [cytosol] + D-Ribose [cytosol]
   Genes: WP_066237008.1 and WP_066237011.1 and WP_082816647.1

58. Riboflavin transport in via proton symport
   H+ [extracellular space] + Riboflavin [extracellular space] → H+ [cytosol] + Riboflavin [cytosol]
   Genes: WP_066245533.1

59. L serine reversible transport via proton symport
   H+ [extracellular space] + L-Serine [extracellular space] ⇌ H+ [cytosol] + L-Serine [cytosol]
   Genes: WP_066239777.1

60. Sulfate transport in via proton symport
   H+ [extracellular space] + Sulfate [extracellular space] → H+ [cytosol] + Sulfate [cytosol]
   Genes: WP_082816918.1

61. Sulfur diffusion
   Sulfur [extracellular space] ⇌ Sulfur [cytosol]
   Genes: none (spontaneous)

62. Succinate efflux via proton symport
   H+ [cytosol] + Succinate [cytosol] → H+ [extracellular space] + Succinate [extracellular space]
   Genes: WP_066236628.1

63. Tartrate/succinate antiporter
   Succinate [cytosol] + L-tartrate [extracellular space] ⇌ L-tartrate [cytosol] + Succinate [extracellular space]
   Genes: WP_066245557.1

64. Sucrose transport via PEP:Pyr PTS
   Phosphoenolpyruvate [cytosol] + Sucrose [extracellular space] → Pyruvate [cytosol] + Sucrose 6-phosphate [cytosol]

65. Trehalose  transport via ABC system
   ATP [cytosol] + H2O [cytosol] + Trehalose [extracellular space] → ADP [cytosol] + H+ [cytosol] + Phosphate [cytosol] + Trehalose [cytosol]
   Genes: WP_066237008.1 and WP_066237011.1 and WP_082816647.1

66. L tryptophan reversible transport via proton symport
   H+ [extracellular space] + L-Tryptophan [extracellular space] ⇌ H+ [cytosol] + L-Tryptophan [cytosol]
   Genes: WP_066239777.1 or WP_066240445.1

67. Tetradecanoate transport via proton symport
   H+ [periplasm] + Tetradecanoate (n-C14:0) [periplasm] → H+ [cytosol] + Tetradecanoate (n-C14:0) [cytosol]

68. L tyrosine reversible transport via proton symport
   H+ [extracellular space] + L-Tyrosine [extracellular space] ⇌ H+ [cytosol] + L-Tyrosine [cytosol]
   Genes: WP_066239777.1

69. Uracil transport in via proton symport
   H+ [extracellular space] + Uracil [extracellular space] → H+ [cytosol] + Uracil [cytosol]
   Genes: WP_066238342.1 or WP_066243565.1

70. Urate permease
   H+ [extracellular space] + Urate [extracellular space] ⇌ H+ [cytosol] + Urate [cytosol]
   Genes: WP_066237690.1

71. L-valine transport via ABC system
   ATP [cytosol] + H2O [cytosol] + L-Valine [extracellular space] → ADP [cytosol] + H+ [cytosol] + Phosphate [cytosol] + L-Valine [cytosol]
   Genes: WP_066243437.1 and WP_066243440.1 and WP_066243442.1 and WP_066243445.1 and WP_066243446.1

72. Xanthine transport in via proton symport
   H+ [extracellular space] + Xanthine [extracellular space] → H+ [cytosol] + Xanthine [cytosol]
   Genes: WP_066237416.1

73. Calcium efflux  via ABC system, EC 3.6.3, 3.6.3.8
   ATP [cytosol] + Calcium [cytosol] + H2O [cytosol] → ADP [cytosol] + H+ [cytosol] + Phosphate [cytosol] + Calcium [extracellular space]
   Genes: WP_066240291.1

74. Citrate transport in via Ca complex
   Calcium [extracellular space] + Citrate [extracellular space] + H+ [extracellular space] → Calcium [cytosol] + Citrate [cytosol] + H+ [cytosol]
   Genes: WP_066237410.1

75. Zinc transport out via antiport
   Zinc [cytosol] + H+ [extracellular space] + Potassium [extracellular space] → H+ [cytosol] + Potassium [cytosol] + Zinc [extracellular space]
   Genes: WP_082816932.1

76. Zinc transport via ABC system, EC 3.6.3.5
   ATP [cytosol] + H2O [cytosol] + Zinc [extracellular space] → ADP [cytosol] + H+ [cytosol] + Phosphate [cytosol] + Zinc [cytosol]
   Genes: WP_066237646.1 and WP_066237647.1 and WP_066237881.1